Clusters of the STRING functional association network
Organism: Dentipellis fragilis

Aldo/keto reductase family: EVG20_g11395 (Aldo_ket_red domain-containing protein); EVG20_g11157 (Aldo_ket_red domain-containing protein); EVG20_g10564 (Aldo_ket_red domain-containing protein); EVG20_g10383 (Aldo_ket_red domain-containing protein); EVG20_g10701 (Uncharacterized protein); EVG20_g10034 (Uncharacterized protein); EVG20_g9379 (Aldo_ket_red domain-containing protein); EVG20_g9371 (Uncharacterized protein); EVG20_g9190 (Aldo_ket_red domain-containing protein); EVG20_g8898 (Aldo_ket_red domain-containing protein); EVG20_g8881 (Aldo_ket_red domain-containing protein); EVG20_g7787 (Uncharacterized protein); EVG20_g8148 (Uncharacterized protein); EVG20_g7699 (Aldo_ket_red domain-containing protein); EVG20_g7698 (Aldo_ket_red domain-containing protein); EVG20_g7334 (Uncharacterized protein); EVG20_g7250 (Aldo_ket_red domain-containing protein); EVG20_g6701 (Aldo_ket_red domain-containing protein); EVG20_g6805 (Aldo_ket_red domain-containing protein); EVG20_g6016 (Aldo_ket_red domain-containing protein); EVG20_g6525 (Aldo_ket_red domain-containing protein); EVG20_g6219 (Aldo_ket_red domain-containing protein); EVG20_g5317 (Aldo_ket_red domain-containing protein); EVG20_g5195 (Aldo_ket_red domain-containing protein); EVG20_g5439 (Aldo_ket_red domain-containing protein); EVG20_g5099 (Uncharacterized protein); EVG20_g4909 (Aldo_ket_red domain-containing protein); EVG20_g4178 (Formate dehydrogenase); EVG20_g4633 (Aldo_ket_red domain-containing protein); EVG20_g3859 (Aldo_ket_red domain-containing protein); EVG20_g3780 (Aldo_ket_red domain-containing protein); EVG20_g3337 (Aldo_ket_red domain-containing protein); EVG20_g2659 (Aldo_ket_red domain-containing protein); EVG20_g2059 (Aldo_ket_red domain-containing protein); EVG20_g3109 (MR_MLE domain-containing protein); EVG20_g2661 (Aldo_ket_red domain-containing protein); EVG20_g2709 (Formate dehydrogenase); EVG20_g427 (Formate dehydrogenase); EVG20_g439 (Aldo_ket_red domain-containing protein); EVG20_g438 (Aldo_ket_red domain-containing protein); EVG20_g60 (Uncharacterized protein); EVG20_g1014 (MYND-type domain-containing protein); EVG20_g150 (Uncharacterized protein); EVG20_g437 (Uncharacterized protein); EVG20_g297 (Formate dehydrogenase); EVG20_g21 (Uncharacterized protein)
Aldo-keto reductase (NADP) activity, and Vitamin B6 metabolism: EVG20_g10564 (Aldo_ket_red domain-containing protein); EVG20_g10383 (Aldo_ket_red domain-containing protein); EVG20_g10034 (Uncharacterized protein); EVG20_g9379 (Aldo_ket_red domain-containing protein); EVG20_g9371 (Uncharacterized protein); EVG20_g9190 (Aldo_ket_red domain-containing protein); EVG20_g8898 (Aldo_ket_red domain-containing protein); EVG20_g8881 (Aldo_ket_red domain-containing protein); EVG20_g7787 (Uncharacterized protein); EVG20_g7699 (Aldo_ket_red domain-containing protein); EVG20_g7698 (Aldo_ket_red domain-containing protein); EVG20_g7334 (Uncharacterized protein); EVG20_g7250 (Aldo_ket_red domain-containing protein); EVG20_g6701 (Aldo_ket_red domain-containing protein); EVG20_g6805 (Aldo_ket_red domain-containing protein); EVG20_g6016 (Aldo_ket_red domain-containing protein); EVG20_g6525 (Aldo_ket_red domain-containing protein); EVG20_g6219 (Aldo_ket_red domain-containing protein); EVG20_g5317 (Aldo_ket_red domain-containing protein); EVG20_g5195 (Aldo_ket_red domain-containing protein); EVG20_g5099 (Uncharacterized protein); EVG20_g4909 (Aldo_ket_red domain-containing protein); EVG20_g4178 (Formate dehydrogenase); EVG20_g4633 (Aldo_ket_red domain-containing protein); EVG20_g3859 (Aldo_ket_red domain-containing protein); EVG20_g3780 (Aldo_ket_red domain-containing protein); EVG20_g2659 (Aldo_ket_red domain-containing protein); EVG20_g2059 (Aldo_ket_red domain-containing protein); EVG20_g3109 (MR_MLE domain-containing protein); EVG20_g2661 (Aldo_ket_red domain-containing protein); EVG20_g427 (Formate dehydrogenase); EVG20_g439 (Aldo_ket_red domain-containing protein); EVG20_g438 (Aldo_ket_red domain-containing protein); EVG20_g60 (Uncharacterized protein); EVG20_g1014 (MYND-type domain-containing protein); EVG20_g150 (Uncharacterized protein); EVG20_g437 (Uncharacterized protein); EVG20_g21 (Uncharacterized protein)
Aldo-keto reductase (NADP) activity, and Dak1 domain: EVG20_g10564 (Aldo_ket_red domain-containing protein); EVG20_g10383 (Aldo_ket_red domain-containing protein); EVG20_g10034 (Uncharacterized protein); EVG20_g9379 (Aldo_ket_red domain-containing protein); EVG20_g9371 (Uncharacterized protein); EVG20_g9190 (Aldo_ket_red domain-containing protein); EVG20_g8898 (Aldo_ket_red domain-containing protein); EVG20_g8881 (Aldo_ket_red domain-containing protein); EVG20_g7787 (Uncharacterized protein); EVG20_g7699 (Aldo_ket_red domain-containing protein); EVG20_g7334 (Uncharacterized protein); EVG20_g6701 (Aldo_ket_red domain-containing protein); EVG20_g6805 (Aldo_ket_red domain-containing protein); EVG20_g6016 (Aldo_ket_red domain-containing protein); EVG20_g6525 (Aldo_ket_red domain-containing protein); EVG20_g5317 (Aldo_ket_red domain-containing protein); EVG20_g5195 (Aldo_ket_red domain-containing protein); EVG20_g5099 (Uncharacterized protein); EVG20_g4909 (Aldo_ket_red domain-containing protein); EVG20_g4178 (Formate dehydrogenase); EVG20_g2659 (Aldo_ket_red domain-containing protein); EVG20_g2059 (Aldo_ket_red domain-containing protein); EVG20_g3109 (MR_MLE domain-containing protein); EVG20_g2661 (Aldo_ket_red domain-containing protein); EVG20_g427 (Formate dehydrogenase); EVG20_g439 (Aldo_ket_red domain-containing protein); EVG20_g438 (Aldo_ket_red domain-containing protein); EVG20_g60 (Uncharacterized protein); EVG20_g1014 (MYND-type domain-containing protein); EVG20_g150 (Uncharacterized protein); EVG20_g437 (Uncharacterized protein); EVG20_g21 (Uncharacterized protein)
Pregnenolone biosynthesis, and Vitamin B6 metabolism: EVG20_g10564 (Aldo_ket_red domain-containing protein); EVG20_g10383 (Aldo_ket_red domain-containing protein); EVG20_g9379 (Aldo_ket_red domain-containing protein); EVG20_g9371 (Uncharacterized protein); EVG20_g9190 (Aldo_ket_red domain-containing protein); EVG20_g8898 (Aldo_ket_red domain-containing protein); EVG20_g8881 (Aldo_ket_red domain-containing protein); EVG20_g7787 (Uncharacterized protein); EVG20_g7334 (Uncharacterized protein); EVG20_g6805 (Aldo_ket_red domain-containing protein); EVG20_g6016 (Aldo_ket_red domain-containing protein); EVG20_g6525 (Aldo_ket_red domain-containing protein); EVG20_g5195 (Aldo_ket_red domain-containing protein); EVG20_g4178 (Formate dehydrogenase); EVG20_g2659 (Aldo_ket_red domain-containing protein); EVG20_g2059 (Aldo_ket_red domain-containing protein); EVG20_g2661 (Aldo_ket_red domain-containing protein); EVG20_g427 (Formate dehydrogenase); EVG20_g438 (Aldo_ket_red domain-containing protein); EVG20_g60 (Uncharacterized protein); EVG20_g1014 (MYND-type domain-containing protein); EVG20_g150 (Uncharacterized protein); EVG20_g21 (Uncharacterized protein)
Mixed, incl. Pregnenolone biosynthesis, and NAD-dependent formate dehydrogenase: EVG20_g9379 (Aldo_ket_red domain-containing protein); EVG20_g8898 (Aldo_ket_red domain-containing protein); EVG20_g8881 (Aldo_ket_red domain-containing protein); EVG20_g7334 (Uncharacterized protein); EVG20_g6805 (Aldo_ket_red domain-containing protein); EVG20_g6016 (Aldo_ket_red domain-containing protein); EVG20_g6525 (Aldo_ket_red domain-containing protein); EVG20_g4178 (Formate dehydrogenase); EVG20_g2661 (Aldo_ket_red domain-containing protein); EVG20_g427 (Formate dehydrogenase); EVG20_g438 (Aldo_ket_red domain-containing protein); EVG20_g1014 (MYND-type domain-containing protein); EVG20_g150 (Uncharacterized protein); EVG20_g21 (Uncharacterized protein)
NAD-dependent formate dehydrogenase, and Pregnenolone biosynthesis: EVG20_g9379 (Aldo_ket_red domain-containing protein); EVG20_g6525 (Aldo_ket_red domain-containing protein); EVG20_g4178 (Formate dehydrogenase); EVG20_g2661 (Aldo_ket_red domain-containing protein); EVG20_g427 (Formate dehydrogenase); EVG20_g438 (Aldo_ket_red domain-containing protein)
Pregnenolone biosynthesis, and Domain of unknown function DUF4470: EVG20_g8898 (Aldo_ket_red domain-containing protein); EVG20_g8881 (Aldo_ket_red domain-containing protein); EVG20_g6805 (Aldo_ket_red domain-containing protein); EVG20_g1014 (MYND-type domain-containing protein); EVG20_g150 (Uncharacterized protein)
Dak1 domain, and Pregnenolone biosynthesis: EVG20_g9371 (Uncharacterized protein); EVG20_g7787 (Uncharacterized protein); EVG20_g5195 (Aldo_ket_red domain-containing protein); EVG20_g2659 (Aldo_ket_red domain-containing protein); EVG20_g2059 (Aldo_ket_red domain-containing protein)
Mixed, incl. Enolase C-terminal domain-like, and Arabinose catabolic process: EVG20_g10034 (Uncharacterized protein); EVG20_g7699 (Aldo_ket_red domain-containing protein); EVG20_g6701 (Aldo_ket_red domain-containing protein); EVG20_g3109 (MR_MLE domain-containing protein); EVG20_g439 (Aldo_ket_red domain-containing protein)
NAD-dependent formate dehydrogenase, and Regulation of nuclear cell cycle DNA replication: EVG20_g11395 (Aldo_ket_red domain-containing protein); EVG20_g10701 (Uncharacterized protein); EVG20_g8148 (Uncharacterized protein); EVG20_g2709 (Formate dehydrogenase); EVG20_g297 (Formate dehydrogenase)
Mixed, incl. PB1 domain, and Potassium channel, voltage-dependent, beta subunit, KCNAB-related: EVG20_g5710 (Uncharacterized protein); EVG20_g2768 (PKS_ER domain-containing protein); EVG20_g2456 (PB1 domain-containing protein); EVG20_g1901 (Uncharacterized protein); EVG20_g1325 (Aldo_ket_red domain-containing protein)
Nuclear SCF ubiquitin ligase complex, and Cullin: EVG20_g10916 (WD_REPEATS_REGION domain-containing protein); EVG20_g10418 (F-box domain-containing protein); EVG20_g9520 (Uncharacterized protein); EVG20_g7239 (Uncharacterized protein); EVG20_g4101 (F-box domain-containing protein); EVG20_g3405 (CULLIN_2 domain-containing protein)
Oxidoreductase, N-terminal domain, and Flavoprotein WrbA-like: EVG20_g11356 (Flavodoxin-like domain-containing protein); EVG20_g11281 (PKS_ER domain-containing protein); EVG20_g6494 (Flavodoxin-like domain-containing protein); EVG20_g3836 (PKS_ER domain-containing protein); EVG20_g3837 (PKS_ER domain-containing protein)
Glutathione metabolic process, and Glutathione metabolism: EVG20_g11571 (Uncharacterized protein); EVG20_g10616 (M20_dimer domain-containing protein); EVG20_g10639 (Uncharacterized protein); EVG20_g10764 (Uncharacterized protein); EVG20_g10258 (Uncharacterized protein); EVG20_g10452 (Uncharacterized protein); EVG20_g9941 (Hydantoinase_B domain-containing protein); EVG20_g9561 (GST N-terminal domain-containing protein); EVG20_g9071 (Uncharacterized protein); EVG20_g8883 (Uncharacterized protein); EVG20_g8792 (FAA_hydrolase domain-containing protein); EVG20_g8469 (Uncharacterized protein); EVG20_g7369 (Uncharacterized protein); EVG20_g7127 (Uncharacterized protein); EVG20_g7023 (GST N-terminal domain-containing protein); EVG20_g5872 (Uncharacterized protein); EVG20_g4937 (Uncharacterized protein); EVG20_g5174 (Uncharacterized protein); EVG20_g4432 (Gamma-glutamylcyclotransferase); EVG20_g3867 (Uncharacterized protein); EVG20_g4513 (Uncharacterized protein); EVG20_g4404 (Uncharacterized protein); EVG20_g3469 (Uncharacterized protein); EVG20_g3471 (Uncharacterized protein); EVG20_g3131 (N-acetyltransferase domain-containing protein); EVG20_g3006 (Uncharacterized protein); EVG20_g3411 (Uncharacterized protein); EVG20_g3384 (Uncharacterized protein); EVG20_g3005 (Uncharacterized protein); EVG20_g1365 (GST C-terminal domain-containing protein); EVG20_g2122 (Uncharacterized protein); EVG20_g1496 (Uncharacterized protein); EVG20_g1560 (Uncharacterized protein); EVG20_g776 (Uncharacterized protein); EVG20_g491 (Uncharacterized protein)
Glutathione transferase activity, and Lactonase, 7-bladed beta propeller: EVG20_g11571 (Uncharacterized protein); EVG20_g10764 (Uncharacterized protein); EVG20_g10258 (Uncharacterized protein); EVG20_g8883 (Uncharacterized protein); EVG20_g8792 (FAA_hydrolase domain-containing protein); EVG20_g8469 (Uncharacterized protein); EVG20_g7023 (GST N-terminal domain-containing protein); EVG20_g5872 (Uncharacterized protein); EVG20_g4432 (Gamma-glutamylcyclotransferase); EVG20_g3867 (Uncharacterized protein); EVG20_g4513 (Uncharacterized protein); EVG20_g3469 (Uncharacterized protein); EVG20_g3471 (Uncharacterized protein); EVG20_g3006 (Uncharacterized protein); EVG20_g3411 (Uncharacterized protein); EVG20_g3384 (Uncharacterized protein); EVG20_g3005 (Uncharacterized protein); EVG20_g1496 (Uncharacterized protein); EVG20_g776 (Uncharacterized protein); EVG20_g491 (Uncharacterized protein)
Glutathione transferase activity, and Glutathione S-transferase, C-terminal: EVG20_g11571 (Uncharacterized protein); EVG20_g10258 (Uncharacterized protein); EVG20_g8883 (Uncharacterized protein); EVG20_g8792 (FAA_hydrolase domain-containing protein); EVG20_g8469 (Uncharacterized protein); EVG20_g5872 (Uncharacterized protein); EVG20_g4432 (Gamma-glutamylcyclotransferase); EVG20_g3867 (Uncharacterized protein); EVG20_g3006 (Uncharacterized protein); EVG20_g3411 (Uncharacterized protein); EVG20_g3384 (Uncharacterized protein); EVG20_g1496 (Uncharacterized protein); EVG20_g776 (Uncharacterized protein); EVG20_g491 (Uncharacterized protein)
Oxidoreductase activity, acting on phosphorus or arsenic in donors, and Amidine-lyase activity: EVG20_g11571 (Uncharacterized protein); EVG20_g10258 (Uncharacterized protein); EVG20_g8469 (Uncharacterized protein); EVG20_g4432 (Gamma-glutamylcyclotransferase); EVG20_g3411 (Uncharacterized protein); EVG20_g776 (Uncharacterized protein)
Tyrosine catabolism, and Fumarylacetoacetase-like, C-terminal: EVG20_g8883 (Uncharacterized protein); EVG20_g8792 (FAA_hydrolase domain-containing protein); EVG20_g5872 (Uncharacterized protein); EVG20_g3384 (Uncharacterized protein); EVG20_g491 (Uncharacterized protein)
Glutathione synthesis and recycling: EVG20_g10616 (M20_dimer domain-containing protein); EVG20_g10639 (Uncharacterized protein); EVG20_g9941 (Hydantoinase_B domain-containing protein); EVG20_g9071 (Uncharacterized protein); EVG20_g7369 (Uncharacterized protein); EVG20_g4937 (Uncharacterized protein); EVG20_g5174 (Uncharacterized protein); EVG20_g4404 (Uncharacterized protein); EVG20_g3131 (N-acetyltransferase domain-containing protein); EVG20_g2122 (Uncharacterized protein); EVG20_g1560 (Uncharacterized protein)
Gamma-glutamyltranspeptidase, and FR47-like protein: EVG20_g10616 (M20_dimer domain-containing protein); EVG20_g5174 (Uncharacterized protein); EVG20_g3131 (N-acetyltransferase domain-containing protein); EVG20_g2122 (Uncharacterized protein); EVG20_g1560 (Uncharacterized protein)
Proton-transporting two-sector ATPase complex, and Pyrophosphate hydrolysis: EVG20_g11697 (Uncharacterized protein); EVG20_g11067 (Uncharacterized protein); EVG20_g10756 (Uncharacterized protein); EVG20_g11069 (NAD_binding_2 domain-containing protein); EVG20_g10279 (Uncharacterized protein); EVG20_g10102 (Uncharacterized protein); EVG20_g10349 (Uncharacterized protein); EVG20_g10410 (Uncharacterized protein); EVG20_g9766 (Uncharacterized protein); EVG20_g9726 (JmjC domain-containing protein); EVG20_g9765 (Uncharacterized protein); EVG20_g9225 (Uncharacterized protein); EVG20_g8458 (V-type proton ATPase proteolipid subunit); EVG20_g8425 (Potassium transport protein); EVG20_g8457 (Uncharacterized protein); EVG20_g8215 (Uncharacterized protein); EVG20_g8078 (V-type proton ATPase subunit a); EVG20_g7972 (Uncharacterized protein); EVG20_g7437 (Uncharacterized protein); EVG20_g7019 (Uncharacterized protein); EVG20_g6298 (Uncharacterized protein); EVG20_g6178 (Uncharacterized protein); EVG20_g6370 (Uncharacterized protein); EVG20_g6132 (Uncharacterized protein); EVG20_g5922 (Uncharacterized protein); EVG20_g5168 (Uncharacterized protein); EVG20_g4953 (Uncharacterized protein); EVG20_g4687 (Uncharacterized protein); EVG20_g5114 (Uncharacterized protein); EVG20_g4069 (Uncharacterized protein); EVG20_g3880 (ATP synthase subunit d, mitochondrial); EVG20_g3737 (Uncharacterized protein); EVG20_g3490 (Uncharacterized protein); EVG20_g3276 (Uncharacterized protein); EVG20_g2484 (V-type proton ATPase subunit H); EVG20_g2815 (Uncharacterized protein); EVG20_g2333 (Uncharacterized protein); EVG20_g1744 (V-type proton ATPase proteolipid subunit); EVG20_g1740 (Uncharacterized protein); EVG20_g1931 (Uncharacterized protein); EVG20_g996 (ATP synthase subunit alpha); EVG20_g1638 (ATP synthase subunit beta); EVG20_g1390 (Uncharacterized protein); EVG20_g1246 (Uncharacterized protein); EVG20_g371 (V-type proton ATPase subunit C); EVG20_g683 (Uncharacterized protein); EVG20_g262 (Uncharacterized protein)
Proton-transporting two-sector ATPase complex: EVG20_g11697 (Uncharacterized protein); EVG20_g11067 (Uncharacterized protein); EVG20_g11069 (NAD_binding_2 domain-containing protein); EVG20_g10102 (Uncharacterized protein); EVG20_g10349 (Uncharacterized protein); EVG20_g10410 (Uncharacterized protein); EVG20_g9766 (Uncharacterized protein); EVG20_g9726 (JmjC domain-containing protein); EVG20_g9765 (Uncharacterized protein); EVG20_g9225 (Uncharacterized protein); EVG20_g8458 (V-type proton ATPase proteolipid subunit); EVG20_g8457 (Uncharacterized protein); EVG20_g8215 (Uncharacterized protein); EVG20_g8078 (V-type proton ATPase subunit a); EVG20_g7972 (Uncharacterized protein); EVG20_g7437 (Uncharacterized protein); EVG20_g7019 (Uncharacterized protein); EVG20_g6298 (Uncharacterized protein); EVG20_g6178 (Uncharacterized protein); EVG20_g6370 (Uncharacterized protein); EVG20_g6132 (Uncharacterized protein); EVG20_g5922 (Uncharacterized protein); EVG20_g5168 (Uncharacterized protein); EVG20_g4953 (Uncharacterized protein); EVG20_g4687 (Uncharacterized protein); EVG20_g5114 (Uncharacterized protein); EVG20_g4069 (Uncharacterized protein); EVG20_g3880 (ATP synthase subunit d, mitochondrial); EVG20_g3737 (Uncharacterized protein); EVG20_g3490 (Uncharacterized protein); EVG20_g3276 (Uncharacterized protein); EVG20_g2484 (V-type proton ATPase subunit H); EVG20_g2333 (Uncharacterized protein); EVG20_g1744 (V-type proton ATPase proteolipid subunit); EVG20_g1740 (Uncharacterized protein); EVG20_g996 (ATP synthase subunit alpha); EVG20_g1638 (ATP synthase subunit beta); EVG20_g1390 (Uncharacterized protein); EVG20_g1246 (Uncharacterized protein); EVG20_g371 (V-type proton ATPase subunit C); EVG20_g683 (Uncharacterized protein); EVG20_g262 (Uncharacterized protein)
Proton-transporting ATP synthase complex, and Pyrophosphate hydrolysis: EVG20_g11067 (Uncharacterized protein); EVG20_g10102 (Uncharacterized protein); EVG20_g10349 (Uncharacterized protein); EVG20_g10410 (Uncharacterized protein); EVG20_g9766 (Uncharacterized protein); EVG20_g9726 (JmjC domain-containing protein); EVG20_g9765 (Uncharacterized protein); EVG20_g9225 (Uncharacterized protein); EVG20_g7972 (Uncharacterized protein); EVG20_g6298 (Uncharacterized protein); EVG20_g6178 (Uncharacterized protein); EVG20_g6370 (Uncharacterized protein); EVG20_g6132 (Uncharacterized protein); EVG20_g5922 (Uncharacterized protein); EVG20_g4953 (Uncharacterized protein); EVG20_g4687 (Uncharacterized protein); EVG20_g3880 (ATP synthase subunit d, mitochondrial); EVG20_g3737 (Uncharacterized protein); EVG20_g3490 (Uncharacterized protein); EVG20_g2333 (Uncharacterized protein); EVG20_g996 (ATP synthase subunit alpha); EVG20_g1638 (ATP synthase subunit beta); EVG20_g1246 (Uncharacterized protein)
Proton-transporting ATP synthase complex, and Histone H3-methyl-lysine-4 demethylase activity: EVG20_g10349 (Uncharacterized protein); EVG20_g10410 (Uncharacterized protein); EVG20_g9766 (Uncharacterized protein); EVG20_g9726 (JmjC domain-containing protein); EVG20_g9765 (Uncharacterized protein); EVG20_g9225 (Uncharacterized protein); EVG20_g7972 (Uncharacterized protein); EVG20_g6178 (Uncharacterized protein); EVG20_g6370 (Uncharacterized protein); EVG20_g5922 (Uncharacterized protein); EVG20_g4953 (Uncharacterized protein); EVG20_g4687 (Uncharacterized protein); EVG20_g3880 (ATP synthase subunit d, mitochondrial); EVG20_g3490 (Uncharacterized protein); EVG20_g2333 (Uncharacterized protein); EVG20_g996 (ATP synthase subunit alpha); EVG20_g1638 (ATP synthase subunit beta); EVG20_g1246 (Uncharacterized protein)
Proton-transporting ATP synthase complex, and JmjN domain: EVG20_g10349 (Uncharacterized protein); EVG20_g10410 (Uncharacterized protein); EVG20_g9765 (Uncharacterized protein); EVG20_g9225 (Uncharacterized protein); EVG20_g7972 (Uncharacterized protein); EVG20_g6370 (Uncharacterized protein); EVG20_g4953 (Uncharacterized protein); EVG20_g3880 (ATP synthase subunit d, mitochondrial); EVG20_g3490 (Uncharacterized protein); EVG20_g996 (ATP synthase subunit alpha); EVG20_g1638 (ATP synthase subunit beta); EVG20_g1246 (Uncharacterized protein)
ATP synthesis, and Proton-transporting ATP synthase complex, coupling factor F(o): EVG20_g9225 (Uncharacterized protein); EVG20_g6370 (Uncharacterized protein); EVG20_g4953 (Uncharacterized protein); EVG20_g996 (ATP synthase subunit alpha); EVG20_g1638 (ATP synthase subunit beta)
Vacuolar proton-transporting V-type ATPase complex: EVG20_g11697 (Uncharacterized protein); EVG20_g8458 (V-type proton ATPase proteolipid subunit); EVG20_g8457 (Uncharacterized protein); EVG20_g8215 (Uncharacterized protein); EVG20_g8078 (V-type proton ATPase subunit a); EVG20_g7437 (Uncharacterized protein); EVG20_g5168 (Uncharacterized protein); EVG20_g5114 (Uncharacterized protein); EVG20_g4069 (Uncharacterized protein); EVG20_g3276 (Uncharacterized protein); EVG20_g2484 (V-type proton ATPase subunit H); EVG20_g1744 (V-type proton ATPase proteolipid subunit); EVG20_g1740 (Uncharacterized protein); EVG20_g371 (V-type proton ATPase subunit C); EVG20_g683 (Uncharacterized protein)
Vacuolar proton-transporting V-type ATPase complex: EVG20_g8457 (Uncharacterized protein); EVG20_g8215 (Uncharacterized protein); EVG20_g8078 (V-type proton ATPase subunit a); EVG20_g5168 (Uncharacterized protein); EVG20_g5114 (Uncharacterized protein); EVG20_g4069 (Uncharacterized protein); EVG20_g3276 (Uncharacterized protein); EVG20_g2484 (V-type proton ATPase subunit H); EVG20_g1740 (Uncharacterized protein); EVG20_g371 (V-type proton ATPase subunit C)
Proton-transporting V-type ATPase, V1 domain: EVG20_g5168 (Uncharacterized protein); EVG20_g5114 (Uncharacterized protein); EVG20_g4069 (Uncharacterized protein); EVG20_g2484 (V-type proton ATPase subunit H); EVG20_g371 (V-type proton ATPase subunit C)
Vacuolar proton-transporting V-type ATPase, V0 domain, and ATP synthase alpha/beta family, nucleotide-binding domain: EVG20_g8457 (Uncharacterized protein); EVG20_g8215 (Uncharacterized protein); EVG20_g8078 (V-type proton ATPase subunit a); EVG20_g3276 (Uncharacterized protein); EVG20_g1740 (Uncharacterized protein)
P-type ATPase, and Metal ion:proton antiporter activity: EVG20_g11550 (Cation_ATPase_N domain-containing protein); EVG20_g10688 (Plasma membrane ATPase); EVG20_g9911 (Uncharacterized protein); EVG20_g9987 (Uncharacterized protein); EVG20_g10115 (Uncharacterized protein); EVG20_g9732 (Cation_ATPase_N domain-containing protein); EVG20_g9678 (Uncharacterized protein); EVG20_g9282 (Na_H_Exchanger domain-containing protein); EVG20_g8929 (Cation_ATPase_N domain-containing protein); EVG20_g9475 (Calcium-transporting ATPase); EVG20_g8888 (Ammonium transporter); EVG20_g7887 (Phospholipid-transporting ATPase); EVG20_g7515 (PPIase cyclophilin-type domain-containing protein); EVG20_g7464 (Uncharacterized protein); EVG20_g7102 (Vacuolar calcium ion transporter); EVG20_g7094 (Phospholipid-transporting ATPase); EVG20_g6703 (Cation_ATPase_C domain-containing protein); EVG20_g5453 (Uncharacterized protein); EVG20_g5725 (Na_H_Exchanger domain-containing protein); EVG20_g5004 (Uncharacterized protein); EVG20_g5494 (Sodium/hydrogen exchanger); EVG20_g5255 (Uncharacterized protein); EVG20_g4414 (Uncharacterized protein); EVG20_g3671 (Uncharacterized protein); EVG20_g2776 (Cation-transporting ATPase); EVG20_g2669 (Uncharacterized protein); EVG20_g2140 (Phospholipid-transporting ATPase); EVG20_g2216 (Uncharacterized protein); EVG20_g2098 (RSN1_7TM domain-containing protein); EVG20_g1923 (F-box domain-containing protein); EVG20_g1063 (Uncharacterized protein); EVG20_g1959 (Uncharacterized protein); EVG20_g2374 (P-type phospholipid transporter); EVG20_g1768 (Plasma membrane ATPase); EVG20_g948 (GDT1 family protein); EVG20_g1021 (Uncharacterized protein); EVG20_g1280 (Na_H_Exchanger domain-containing protein); EVG20_g1295 (Uncharacterized protein); EVG20_g50 (Na_H_Exchanger domain-containing protein)
